Paracoccus contaminans RKI 16-01929T=LMG 29738T=CCM 8701T=CIP 111112T
============================================================

Carbohydrate-active enzymes of this genome, by CAZy family (locus or protein name [GenBank protein]).
Taxonomy ID: 1945662
Lineage: cellular organisms; Bacteria; Pseudomonadati; Pseudomonadota; Alphaproteobacteria; Rhodobacterales; Paracoccaceae; Paracoccus
Glycoside Hydrolases (GH) in 17 proteins; GlycosylTransferases (GT) in 44 proteins; Carbohydrate Esterases (CE) in 3 proteins; Carbohydrate-Binding Modules (CBM) in 2 proteins

GH3
  B0A89_11665 [ARJ70894.1]
GH16
  B0A89_04315 [ARJ68969.1]
  B0A89_04250 [ARJ68957.1]
GH23
  B0A89_08665 [ARJ69681.1]
  B0A89_13810 [ARJ70942.1]
  B0A89_03875 [ARJ70697.1]
GH24
  B0A89_02735 [ARJ70667.1]
  B0A89_05300 [ARJ69129.1]
GH25
  B0A89_00245 [ARJ68327.1]
GH103
  B0A89_07220 [ARJ70783.1]
GH108
  B0A89_14050 [ARJ70579.1]
GH186
  B0A89_05040 [ARJ69085.1]
GHnc
  B0A89_09440 [ARJ69809.1]
  B0A89_10895 [ARJ70061.1]
  B0A89_08005 [ARJ69574.1]
GT2
  B0A89_08025 [ARJ69578.1]
  B0A89_13910 [ARJ70560.1]
  B0A89_05045 [ARJ70733.1]
  B0A89_04260 [ARJ68958.1]
  B0A89_04255 [ARJ70707.1]
  B0A89_05600 [ARJ69172.1]
  B0A89_13270 [ARJ70465.1]
  B0A89_06715 [ARJ69367.1]
  B0A89_05810 [ARJ69209.1]
GT2+GT4
  B0A89_06315 [ARJ69299.1]
GT2+GTnc
  B0A89_06310 [ARJ69298.1]
GT4
  B0A89_07635 [ARJ69519.1]
  B0A89_11330 [ARJ70130.1]
  B0A89_13530 [ARJ70932.1]
  B0A89_05805 [ARJ69208.1]
  B0A89_05670 [ARJ69186.1]
GT4+GT2
  B0A89_12055 [ARJ70247.1]
GT8
  B0A89_00585 [ARJ68371.1]
  B0A89_10000 [ARJ69909.1]
  B0A89_04215 [ARJ70706.1]
GT14
  B0A89_01275 [ARJ68478.1]
  B0A89_09370 [ARJ69795.1]
GT19
  B0A89_10170 [ARJ69941.1]
GT28
  B0A89_02245 [ARJ68633.1]
GT30
  B0A89_06840 [ARJ69385.1]
GT45
  B0A89_09590 [ARJ69838.1]
GT51
  B0A89_08490 [ARJ69652.1]
  B0A89_06300 [ARJ69296.1]
  B0A89_07625 [ARJ69517.1]
  B0A89_01835 [ARJ68568.1]
GT84+GH189+GH94
  B0A89_04235 [ARJ68954.1]
GT107+GT107
  B0A89_01565 [ARJ68525.1]
GT119
  B0A89_00905 [ARJ68421.1]
  B0A89_02250 [ARJ68634.1]
GTnc
  B0A89_05605 [ARJ69173.1]
  B0A89_05800 [ARJ69207.1]
  B0A89_04320 [ARJ68970.1]
  B0A89_09365 [ARJ70849.1]
  B0A89_05665 [ARJ69185.1]
  B0A89_09360 [ARJ70848.1]
  B0A89_11530 [ARJ70161.1]
CE4
  B0A89_06800 [ARJ69381.1]
CE9
  B0A89_05685 [ARJ70745.1]
CE11
  B0A89_02205 [ARJ68626.1]
CBM50
  B0A89_03640 [ARJ70690.1]
  B0A89_09735 [ARJ69863.1]